C5-Branched dibasic acid metabolism - Thermococcus kodakarensis
KEGG pathway tko00660
Organism: Thermococcus kodakarensis (Prokaryotes > Archaea > Methanobacteriota > Thermococcus)
Projected from a reference pathway through KEGG orthologs, so not all of it need apply to this organism.
Class: Metabolism > Carbohydrate metabolism

## Reactions
* (R)-2-Methylmalate <=> 2-Methylmaleate. (R)-2-Methylmalate <=> 2-Methylmaleate + H2O (R03896, EC 4.2.1.35). Catalysed by 3-isopropylmalate/(R)-2-methylmalate dehydratase large subunit: TK0282; 3-isopropylmalate/(R)-2-methylmalate dehydratase small subunit: TK0281.
* 2-Methylmaleate <=> D-erythro-3-Methylmalate. 2-Methylmaleate + H2O <=> D-erythro-3-Methylmalate (R03898, EC 4.2.1.35). Catalysed by 3-isopropylmalate/(R)-2-methylmalate dehydratase large subunit: TK0282; 3-isopropylmalate/(R)-2-methylmalate dehydratase small subunit: TK0281.
